Path2Models BMID000000142439: Isoquinoline alkaloid biosynthesis
Organism: Pseudomonas poae RE*1-1-14
2 reactions and 4 genes.
The model assigns no subsystems; reactions are grouped by the KEGG pathway of their KEGG reaction, so a group may be only a fragment of its pathway. Arrows are two-way because the pipeline did not curate directions.

- 2-oxoglutarate + L-tyrosine zwitterion ⇌ 3-(4-hydroxyphenyl)pyruvate + L-glutamate in the intracellular. L-tyrosine:2-oxoglutarate aminotransferase (EC 2.6.1.1, 2.6.1.5, 2.6.1.57, 2.6.1.9), encoded by hisC or hisC or ptaA or H045_RS12220 or H045_RS13180.
- H(+) + H2O + dioxygen + L-tyrosine zwitterion ⇌ H(+) + NH4(+) + 3-(4-hydroxyphenyl)pyruvate + hydrogen peroxide in the intracellular. L-Tyrosine:oxygen oxidoreductase (deaminating) (EC 1.4.3.2), encoded by hisC or hisC or H045_RS12220 or H045_RS13180 or ptaA.